C5-Branched dibasic acid metabolism - Methylocapsa sp. D3K7
KEGG pathway medk00660
Organism: Methylocapsa sp. D3K7 (Prokaryotes > Bacteria > Alphaproteobacteria > Methylocapsa)
Genes are placed on KEGG's reference pathway by orthology. The organism may not use every step.
Class: Metabolism > Carbohydrate metabolism

## Isoleucine biosynthesis, pyruvate => 2-oxobutanoate (module M00535, partly present)
1) Pyruvate => (R)-2-Methylmalate. Reaction R07399. No gene is listed for this step.
2) (R)-2-Methylmalate <=> 2-Methylmaleate. (R)-2-Methylmalate <=> 2-Methylmaleate + H2O (R03896, EC 4.2.1.35). Catalysed by 3-isopropylmalate/(R)-2-methylmalate dehydratase large subunit: leuC (QEV83_00120); 3-isopropylmalate/(R)-2-methylmalate dehydratase small subunit: leuD (QEV83_08380).
3) 2-Methylmaleate <=> D-erythro-3-Methylmalate. 2-Methylmaleate + H2O <=> D-erythro-3-Methylmalate (R03898, EC 4.2.1.35). Catalysed by 3-isopropylmalate/(R)-2-methylmalate dehydratase large subunit: leuC; 3-isopropylmalate/(R)-2-methylmalate dehydratase small subunit: leuD.
4) D-erythro-3-Methylmalate <=> 2-Oxobutanoate. 2-Oxobutanoate + CO2 + NADH + H+ <=> D-erythro-3-Methylmalate + NAD+ (R00994, EC 1.1.1.85). Catalysed by 3-isopropylmalate dehydrogenase: leuB (QEV83_14030).

## Further reactions
* Pyruvate => (S)-2-Acetolactate. (S)-2-Acetolactate + CO2 <=> 2 Pyruvate (R00226, EC 2.2.1.6). Catalysed by acetolactate synthase I/II/III large subunit: QEV83_02745, QEV83_02785; acetolactate synthase I/III small subunit: ilvN (QEV83_02780).
* Propanoyl-CoA + Glyoxylate <=> L-erythro-3-Methylmalyl-CoA (R00934, EC 4.1.3.24). Catalysed by malyl-CoA/(S)-citramalyl-CoA lyase: QEV83_04540.
* Itaconate <=> Itaconyl-CoA. ATP + Itaconate + CoA <=> ADP + Orthophosphate + Itaconyl-CoA (R02404, EC 6.2.1.5). Catalysed by succinyl-CoA synthetase alpha subunit: sucD (QEV83_10055); succinyl-CoA synthetase beta subunit: sucC (QEV83_10050).
* (3S)-Citramalyl-CoA <=> Pyruvate. (3S)-Citramalyl-CoA <=> Acetyl-CoA + Pyruvate (R00237, EC 4.1.3.25). Catalysed by malyl-CoA/(S)-citramalyl-CoA lyase: QEV83_04540.
